Fatty acid biosynthesis in Verruconis gallopava

Class: Lipid metabolism. Proteins placed by automatic annotation (unreviewed entries).

Member: very-long-chain (3R)-3-hydroxyacyl-CoA dehydratase (EC 4.2.1.134). Genes: PV09_05151 (A0A0D1YT88)
  a very-long-chain (3R)-3-hydroxyacyl-CoA = a very-long-chain (2E)-enoyl-CoA + H2O [RHEA:45812]
Member: very-long-chain 3-oxoacyl-CoA reductase (EC 1.1.1.330). Genes: PV09_03289 (A0A0D1YZJ1)
  a very-long-chain (3R)-3-hydroxyacyl-CoA + NADP(+) = a very-long-chain 3-oxoacyl-CoA + NADPH + H(+) [RHEA:48680]
